Organism: Aureimonas jatrophae. Proteins placed by automatic annotation (unreviewed entries).

Member: apolipoprotein N-acyltransferase (EC 2.3.1.269). Genes: lnt (SAMN05192530_105204, A0A1H0IKY7)
  N-terminal S-1,2-diacyl-sn-glyceryl-L-cysteinyl-[lipoprotein] + a glycerophospholipid = N-acyl-S-1,2-diacyl-sn-glyceryl-L-cysteinyl-[lipoprotein] + a 2-acyl-sn-glycero-3-phospholipid + H(+) [RHEA:48228]

Pathway: lipoprotein biosynthesis (N-acyl transfer) (protein modification) in Aureimonas jatrophae.
